Quorum sensing - Brucella melitensis bv. 1 16M
KEGG pathway bmel02024
Organism: Brucella melitensis bv. 1 16M (Prokaryotes > Bacteria > Alphaproteobacteria > Brucella)
Genes are placed on KEGG's reference pathway by orthology. The organism may not use every step.
Class: Cellular Processes > Cellular community - prokaryotes

Quorum sensing (QS) is a regulatory system that allows bacteria to share information about cell density and adjust gene expression accordingly. All QS bacteria produce and release chemical signal molecules called autoinducers (AIs) that increase in concentration as a function of cell density. The most commonly studied AIs belong to one of the following three categories: acylated homoserine lactones, also referred to as AI-1, used by Gram-negative bacteria; peptide signals, used by Gram-positive bacteria; and AI-2, used by both Gram-negative and Gram-positive bacteria. QS can be divided into at least 4 steps: production of AIs by the bacterial cell; release of AIs, either actively or passively, into the surrounding environment; recognition of AIs by specific receptors; and leading to changes in gene regulation once they exceed a threshold concentration. The processes controlled by QS include virulence, competence, conjugation, antibiotic production, motility, sporulation, and biofilm formation.

Interactions and regulation (reference wiring, genes placed by orthology)
  Succinate semialdehyde inhibits DK63_1043 [blcR].

Genes
  hfq (DK63_550): RNA chaperone Hfq [K03666]
  DK63_450: 3-deoxy-7-phosphoheptulonate synthase [K01626; EC 2.5.1.54]
  DK63_796: phenazine biosynthesis, PhzF family protein [K06998; EC 5.3.3.17]
  DK63_2341: amino acid permease family protein [K20265]
  DK63_2762: bacterial extracellular solute-binding family protein [K02055]
  DK63_2330: bacterial extracellular solute-binding family protein [K02055]
  DK63_2136: bacterial extracellular solute-binding family protein [K02055]
  DK63_2758: binding--dependent transport system inner membrane component family protein [K02053]
  DK63_2333: binding--dependent transport system inner membrane component family protein [K02053]
  DK63_2134: binding--dependent transport system inner membrane component family protein [K02053]
  DK63_2760: binding--dependent transport system inner membrane component family protein [K02054]
  DK63_2332: binding--dependent transport system inner membrane component family protein [K02054]
  DK63_2135: binding--dependent transport system inner membrane component family protein [K02054]
  DK63_2761: ABC transporter family protein [K02052]
  DK63_2331: polyamine ABC transporter, ATP-binding family protein [K02052]
  DK63_2133: polyamine ABC transporter, ATP-binding family protein [K02052]
  DK63_3177: periplasmic binding domain protein [K01999]
  DK63_3142: receptor ligand binding region family protein [K01999]
  DK63_720: receptor ligand binding region family protein [K01999]
  DK63_2897: periplasmic binding domain protein [K01999]
  DK63_2373: receptor ligand binding region family protein [K01999]
  DK63_2380: receptor ligand binding region family protein [K01999]
  DK63_1170: receptor ligand binding region family protein [K01999]
  DK63_1559: receptor ligand binding region family protein [K01999]
  DK63_2614: receptor ligand binding region family protein [K01999]
  DK63_3122: periplasmic binding domain protein [K01999]
  DK63_1175: branched-chain amino acid transport system / permease component family protein [K01997]
  DK63_3178: branched-chain amino acid transport system / permease component family protein [K01997]
  DK63_3123: branched-chain amino acid transport system / permease component family protein [K01997]
  DK63_3143: branched-chain amino acid transport system / permease component family protein [K01997]
  DK63_2900: branched-chain amino acid transport system / permease component family protein [K01997]
  DK63_2615: branched-chain amino acid transport system / permease component family protein [K01997]
  DK63_2374: branched-chain amino acid transport system / permease component family protein [K01995, K01997, K01998]
  DK63_3125: branched-chain amino acid transport system / permease component family protein [K01995, K01998]
  DK63_3144: branched-chain amino acid transport system / permease component family protein [K01998]
  DK63_1174: branched-chain amino acid transport system / permease component family protein [K01998]
  DK63_3179: branched-chain amino acid transport system / permease component family protein [K01998]
  DK63_2901: branched-chain amino acid transport system / permease component family protein [K01998]
  DK63_3180: ABC transporter family protein [K01995]
  DK63_3146: ABC transporter family protein [K01995]
  DK63_2898: ABC transporter family protein [K01995]
  DK63_1173: ABC transporter family protein [K01995]
  DK63_2618: ABC transporter family protein [K01995]
  DK63_2620: ABC transporter family protein [K01996]
  DK63_3126: ABC transporter family protein [K01996]
  DK63_3147: ABC transporter family protein [K01996]
  DK63_1172: ABC transporter family protein [K01996]
  DK63_3181: ABC transporter family protein [K01996]
  DK63_2375: ABC transporter family protein [K01996]
  DK63_2899: ABC transporter family protein [K01996]
  DK63_1043: bacterial transcriptional regulator family protein [K20539]
  DK63_1860: AMP-binding enzyme family protein [K01897; EC 6.2.1.3]
  DK63_3072: ferric uptake regulator family protein [K09823]
  ribD (DK63_220): riboflavin biosynthesis protein RibD [K11752; EC 3.5.4.26, 1.1.1.193]
  DK63_2511: bacterial extracellular solute-binding s, 5 Middle family protein [K15580]
  DK63_2512: bacterial extracellular solute-binding s, 5 Middle family protein [K15580]
  DK63_2510: binding--dependent transport system inner membrane component family protein [K15581]
  DK63_2509: binding--dependent transport system inner membrane component family protein [K15582]
  nikE (DK63_2508): nickel import ATP-binding protein NikE [K10823, K15583]
  DK63_3049: bacterial extracellular solute-binding s, 5 Middle family protein [K02035]
  DK63_2389: bacterial extracellular solute-binding s, 5 Middle family protein [K02035]
  DK63_2739: bacterial extracellular solute-binding s, 5 Middle family protein [K02035]
  DK63_3035: bacterial extracellular solute-binding s, 5 Middle family protein [K02035]
  DK63_3042: bacterial extracellular solute-binding s, 5 Middle family protein [K02035]
  DK63_2550: transmembrane protein [K02035]
  DK63_2958: bacterial extracellular solute-binding s, 5 Middle family protein [K02035]
  DK63_3052: binding--dependent transport system inner membrane component family protein [K02033]
  DK63_2388: binding--dependent transport system inner membrane component family protein [K02033]
  DK63_2738: binding--dependent transport system inner membrane component family protein [K02033]
  DK63_3034: binding--dependent transport system inner membrane component family protein [K02033]
  DK63_3041: binding--dependent transport system inner membrane component family protein [K02033]
  DK63_2957: binding--dependent transport system inner membrane component family protein [K02033]
  DK63_3053: binding--dependent transport system inner membrane component family protein [K02034]
  DK63_2387: binding--dependent transport system inner membrane component family protein [K02034]
  DK63_2737: binding--dependent transport system inner membrane component family protein [K02034]
  DK63_3033: binding--dependent transport system inner membrane component family protein [K02034]
  DK63_2956: binding--dependent transport system inner membrane component family protein [K02034]
  DK63_2385: hypothetical protein [K02031]
  DK63_2736: ABC transporter family protein [K02031]
  DK63_3054: hypothetical protein [K02031]
  DK63_2955: hypothetical protein [K02031]
  DK63_3032: hypothetical protein [K02031]
  DK63_3038: hypothetical protein [K02031]
  DK63_2735: ABC transporter family protein [K02032]
  DK63_2384: hypothetical protein [K02032]
  DK63_2954: ABC transporter family protein [K02032]
  DK63_3031: hypothetical protein [K02032]
  DK63_3055: hypothetical protein [K02032]
  DK63_3037: hypothetical protein [K02032]
  yidC (DK63_2967): membrane protein insertase, YidC/Oxa1 family [K03217]
  secD (DK63_337): export membrane protein SecD [K12257]
  secD (DK63_750): export membrane protein SecD [K12257]
  secE (DK63_679): preprotein translocase, SecE subunit [K03073]
  secG (DK63_573): preprotein translocase, SecG subunit [K03075]
  secY (DK63_645): preprotein translocase, SecY subunit [K03076]
  yajC (DK63_336): preprotein translocase, YajC subunit [K03210]
  secA (DK63_1312): preprotein translocase, SecA subunit [K03070; EC 7.4.2.8]
  ftsY (DK63_1303): signal recognition particle-docking protein FtsY [K03110]
  secB (DK63_1439): protein-export chaperone SecB [K03071]
  ffh (DK63_1206): signal recognition particle protein [K03106; EC 3.6.5.4]

Compounds on the reference map, across all species
Oxygen; Orthophosphate; Sulfate; Succinate semialdehyde; 4-Aminobutanoate; L-Noradrenaline; L-Adrenaline; L-Fucose; N-Butyryl-L-homoserine lactone; N-(3-Oxooctanoyl)homoserine lactone; N-Heptanoylhomoserine lactone; N-(3-Hydroxy-7-cis-tetradecenoyl)homoserine lactone; 2-Heptyl-3-hydroxy-quinolone; AI-2; 3',5'-Cyclic diGMP; CAI-1; N-Acyl-L-homoserine lactone; cis-11-Methyl-2-dodecenoic acid; 2-Heptyl-4(1H)-quinolone; N-(4-Coumaroyl)-L-homoserine lactone; (4S)-4-Hydroxy-5-phosphooxypentane-2,3-dione; N-(3-Hydroxybutanoyl)-L-homoserine lactone; N-Hexanoyl-L-homoserine lactone; N-(3-Oxohexanoyl)-L-homoserine lactone; N-Octanoyl-L-homoserine lactone; N-3-Hydroxyoctanoyl-L-homoserine lactone; N-3-Oxo-dodecanoyl-L-homoserine lactone; cis-2-Dodecenoic acid; AIP-1; CSP; CSP; Blp; SHP2; SHP3; cCF10; iCF10; cAD1; iAD1; ComX pheromone; PhrA pentapeptide; PhrC pentapeptide; PhrE pentapeptide; PhrF pentapeptide; PhrG pentapeptide; PhrH pentapeptide; PhrK pentapeptide; NprX peptide; PapR peptide; AIP-2; AIP-3; AIP-4; AgrD peptide; AgrD1 peptide; GBAP; R-THMF

Related pathways
  Flagellar assembly
